Pathway: Carotenoid biosynthesis - Microbacterium aurum
KEGG pathway maur00906
Organism: Microbacterium aurum (Prokaryotes > Bacteria > Actinomycetota > Microbacterium)
Projected from a reference pathway through KEGG orthologs, so not all of it need apply to this organism.
Class: Metabolism > Metabolism of terpenoids and polyketides

Reactions:
  Geranylgeranyl diphosphate => Prephytoene diphosphate. 2 Geranylgeranyl diphosphate <=> Diphosphate + Prephytoene diphosphate (R02065, EC 2.5.1.32). Catalysed by 15-cis-phytoene synthase: BOH66_07580.
  Prephytoene diphosphate => 15-cis-Phytoene. Prephytoene diphosphate <=> Diphosphate + 15-cis-Phytoene (R04218, EC 2.5.1.32). Catalysed by 15-cis-phytoene synthase: BOH66_07580.
  Prephytoene diphosphate => 15-cis-Phytoene. Prephytoene diphosphate <=> all-trans-Phytoene + Diphosphate (R07270, EC 2.5.1.32). Catalysed by 15-cis-phytoene synthase: BOH66_07580.
